MapMan bin: Phytohormone action > ethylene > perception and signal transduction > signal modulator (ARGOS)
Species: Oryza sativa Kitaake
Database: MapMan bin assignment (PLAZA 5.0)
Identifier: 11.5.2.4
Parent bin: Phytohormone action > ethylene > perception and signal transduction

Genes assigned to this bin (7):
OsKitaake08g010601, OsKitaake01g428400, OsKitaake05g146601, OsKitaake04g143250, OsKitaake12g070400, OsKitaake11g090200, OsKitaake05g163301
